MapMan bin: Solute transport > primary active transport > V-type ATPase complex > peripheral V1 subcomplex > subunit C
Species: Medicago truncatula
Database: MapMan bin assignment (PLAZA 5.0)
Identifier: 24.1.1.2.3
Parent bin: Solute transport > primary active transport > V-type ATPase complex > peripheral V1 subcomplex

Genes assigned to this bin (1):
- Medtr7g083720
